One subsystem of EMBL GEMs Lysinibacillus macroides DSM 54, a genome-scale metabolic model of Lysinibacillus macroides DSM 54: 6 reactions and 6 genes.
The model file names no subsystems; reactions are grouped by the subsystem or pathway that their identifiers have in BiGG, VMH, KEGG or MetaCyc, so a group may be only a fragment of its pathway.

1. DCMP deaminase, EC 3.5.4.12
   DCMP + H+ + H2O <=> DUMP + Ammonium  (cytosol)
   Genes: WP_053996225.1

2. DCTP deaminase, EC 3.5.4.13
   CTP + H+ + H2O => Ammonium + UTP  (cytosol)
   Genes: WP_053994214.1

3. Nucleoside-triphosphatase (UTP), EC 3.6.1.5
   H2O + UTP => H+ + Phosphate + UDP  (cytosol)
   Genes: WP_053997123.1

4. Pyrimidine-nucleoside phosphorylase (cytosine), EC 2.4.2.2
   Cytosine + Alpha-D-Ribose 1-phosphate => Cytidine + Phosphate  (cytosol)
   Genes: WP_053994116.1

5. ITP:cytidine 5'-phosphotransferase, EC 2.7.1.48
   Cytidine + ITP => CMP + H+ + IDP  (cytosol)
   Genes: WP_053996240.1

6. Uridine kinase (ITP:Uridine), EC 2.7.1.48
   ITP + Uridine => H+ + IDP + UMP  (cytosol)
   Genes: WP_053996240.1 or WP_053996823.1

Genes: WP_053996225.1, WP_053994214.1, WP_053996240.1, WP_053997123.1, WP_053994116.1, WP_053996823.1

Subsystem: Pyrimidine metabolism